Wybutosine-tRNA(Phe) biosynthesis in Eutrema salsugineum

Class: tRNA modification. Proteins placed by automatic annotation (unreviewed entries).

Member: tRNA 4-demethylwyosine synthase (AdoMet-dependent) (EC 4.1.3.44). Genes: EUTSA_v100183040mg (V4KCW7)
  N(1)-methylguanosine(37) in tRNA(Phe) + pyruvate + S-adenosyl-L-methionine = 4-demethylwyosine(37) in tRNA(Phe) + 5'-deoxyadenosine + L-methionine + CO2 + H2O [RHEA:36347]
Member: tRNA(Phe) 7-[(3-amino-3-carboxypropyl)-4-demethylwyosine(37)-N(4)]-methyltransferase (EC 2.1.1.282); tRNA(Phe) (4-demethylwyosine(37)-C(7)) aminocarboxypropyltransferase (EC 2.5.1.114). Genes: EUTSA_v10028391mg (V4L3B5)
  4-demethyl-7-[(3S)-3-amino-3-carboxypropyl]wyosine(37) in tRNA(Phe) + S-adenosyl-L-methionine = 7-[(3S)-3-amino-3-carboxypropyl]wyosine(37) in tRNA(Phe) + S-adenosyl-L-homocysteine + H(+) [RHEA:36635]
  4-demethylwyosine(37) in tRNA(Phe) + S-adenosyl-L-methionine = 4-demethyl-7-[(3S)-3-amino-3-carboxypropyl]wyosine(37) in tRNA(Phe) + S-methyl-5'-thioadenosine + H(+) [RHEA:36355]
